Organism: Panicum hallii
Source: MapMan bin assignment (PLAZA 5.0)

Genes assigned to this bin (3):
- Pahal.2G206600
- Pahal.6G144800
- Pahal.2G205900

MapMan bin: Protein homeostasis > protein quality control > mitochondrial Hsp70 chaperone system > nucleotide exchange factor (MGE)
Identifier: 19.1.3.3
Parent bin: Protein homeostasis > protein quality control > mitochondrial Hsp70 chaperone system
